7,8-dihydroneopterin triphosphate biosynthesis in Williamsia limnetica

Class: Cofactor biosynthesis. Proteins placed by automatic annotation (unreviewed entries).

Sub-pathway: 7,8-dihydroneopterin triphosphate from GTP
Step 1 of 1: GTP cyclohydrolase I (EC 3.5.4.16). Genes: folE (DFR67_10299, A0A318S695)
  GTP + H2O = 7,8-dihydroneopterin 3'-triphosphate + formate + H(+) [RHEA:17473]
